Cholesterol biosynthesis in Gymnodraco acuticeps

Class: Steroid biosynthesis. Proteins placed by automatic annotation (unreviewed entries).

Member: Delta(14)-sterol reductase (EC 1.3.1.70). Genes: lbr (A0A6P8T1R0)
  4,4-dimethyl-5alpha-cholesta-8,24-dien-3beta-ol + NADP(+) = 4,4-dimethyl-5alpha-cholesta-8,14,24-trien-3beta-ol + NADPH + H(+) [RHEA:18561]
  4,4-dimethyl-8,14-cholestadien-3beta-ol + NADPH + H(+) = 4,4-dimethyl-5alpha-cholest-8-en-3beta-ol + NADP(+) [RHEA:46812]
  5alpha-cholest-8,14-dien-3beta-ol + NADPH + H(+) = 5alpha-cholest-8-en-3beta-ol + NADP(+) [RHEA:46456]
Member: diphosphomevalonate decarboxylase (EC 4.1.1.33). Genes: mvda (A0A6P8SZ86)
  (R)-5-diphosphomevalonate + ATP = isopentenyl diphosphate + ADP + CO2 + phosphate [RHEA:23732]
Member: 7-dehydrocholesterol reductase (EC 1.3.1.21). Genes: dhcr7 (A0A6P8VC00)
  cholesterol + NADP(+) = 7-dehydrocholesterol + NADPH + H(+) [RHEA:23984]
  7-dehydrodesmosterol + NADPH + H(+) = desmosterol + NADP(+) [RHEA:46740]
Member: Delta(14)-sterol reductase (EC 1.3.1.70). Genes: lbr (A0A6P8TI91), tm7sf2 (A0A6P8W477)
  5alpha-cholest-8,14-dien-3beta-ol + NADPH + H(+) = 5alpha-cholest-8-en-3beta-ol + NADP(+) [RHEA:46456]
  4,4-dimethyl-8,14-cholestadien-3beta-ol + NADPH + H(+) = 4,4-dimethyl-5alpha-cholest-8-en-3beta-ol + NADP(+) [RHEA:46812]
  4,4-dimethyl-5alpha-cholesta-8,24-dien-3beta-ol + NADP(+) = 4,4-dimethyl-5alpha-cholesta-8,14,24-trien-3beta-ol + NADPH + H(+) [RHEA:18561]
